A KEGG organism pathway
Organism: Rhizobium tropici (Prokaryotes > Bacteria > Alphaproteobacteria > Rhizobium)
Projected from a reference pathway through KEGG orthologs, so not all of it need apply to this organism.

[Genes]
- dnaQ (RTCIAT899_CH00025): DNA polymerase III, epsilon subunit [K02342; EC 2.7.7.7]
- RTCIAT899_CH07015: DNA polymerase III subunit alpha [K02337; EC 2.7.7.7]
- RTCIAT899_CH00645: DNA polymerase III subunits gamma and tau [K02343; EC 2.7.7.7]
- RTCIAT899_CH09135: DNA polymerase III subunit delta' [K02341; EC 2.7.7.7]
- holA (RTCIAT899_CH18685): DNA polymerase III, delta subunit [K02340; EC 2.7.7.7]
- RTCIAT899_CH06195: DNA polymerase III subunit chi [K02339; EC 2.7.7.7]
- dnaN (RTCIAT899_CH01965): DNA directed RNA polymerase III, subunit beta [K02338; EC 2.7.7.7]
- dnaB (RTCIAT899_CH06065): replicative DNA helicase [K02314; EC 5.6.2.3]
- RTCIAT899_CH12420: DNA primase [K02316; EC 2.7.7.101]
- RTCIAT899_CH08945: single-stranded DNA-binding protein [K03111]
- rnhA (RTCIAT899_CH04605): ribonuclease HI [K03469; EC 3.1.26.4]
- rnhB (RTCIAT899_CH04175): ribonuclease HII [K03470; EC 3.1.26.4]
- polI (RTCIAT899_CH00990): DNA-directed RNA polymerase I [K02335; EC 2.7.7.7]
- ligA (RTCIAT899_CH11290): DNA ligase, NAD-dependent [K01972; EC 6.5.1.2]

Name of this pathway: DNA replication - Rhizobium tropici
KEGG pathway rtr03030
Class: Genetic Information Processing > Replication and repair
